Pathway: Quorum sensing - Gottschalkia acidurici
KEGG pathway cad02024
Organism: Gottschalkia acidurici (Prokaryotes > Bacteria > other Bacillota > Gottschalkia)
The steps and any description are KEGG's general ones. This genome's genes are matched to them by orthology.
Class: Cellular Processes > Cellular community - prokaryotes

Interactions and regulation (reference wiring, genes placed by orthology)
agrD is linked to Curi_c07860 [agrC] via AIP-1/AIP-2/AIP-3.
Curi_c07860 [agrC] activates agrA by phosphorylation.
agrA induces expression of agrA, Curi_c07860 [agrC] and agrD.
luxS is linked to R-THMF (relation type not given).

Genes
Curi_c20050: putative phospholipase C zinc-binding protein [K01114; EC 3.1.4.3]
celH (Curi_c21530): endoglucanase H [K01218; EC 3.2.1.78]
aroG (Curi_c15260): phospho-2-dehydro-3-deoxyheptonate aldolase AroG [K01626; EC 2.5.1.54]
trpE (Curi_c06710): anthranilate synthase, component TrpE [K01657; EC 4.1.3.27]
livG1 (Curi_c11750): branched-chain amino acid transport system ATP-binding protein [K01995]
livG2 (Curi_c24150): branched-chain amino acid transport system ATP-binding protein [K01995]
livF1 (Curi_c11760): branched-chain amino acid transport system ATP-binding protein [K01996]
livF2 (Curi_c24140): branched-chain amino acid transport system ATP-binding protein [K01996]
livH1 (Curi_c11730): branched-chain amino acid transport system permease protein [K01997]
livH2 (Curi_c24170): branched-chain amino acid transport system permease protein [K01997]
livM1 (Curi_c11740): branched-chain amino acid transport system permease protein [K01998]
livM2 (Curi_c24160): branched-chain amino acid transport system permease protein [K01998]
livK1 (Curi_c11720): branched-chain amino acid transport system substrate-binding protein [K01999]
livK2 (Curi_c24180): branched-chain amino acid transport system substrate-binding protein [K01999]
appD (Curi_c11380): peptide/nickel transport system ATP-binding protein [K02031]
secA (Curi_c02610): preprotein translocase subunit SecA [K03070; EC 7.4.2.8]
secY (Curi_c22430): preprotein translocase subunit SecY [K03076]
ffh (Curi_c16240): signal recognition particle protein Ffh [K03106; EC 3.6.5.4]
ftsY (Curi_c16260): fused signal recognition particle receptor [K03110]
oxaA1 (Curi_c03090): YidC/Oxa1 family membrane protein insertase [K03217]
oxaA2 (Curi_c29550): YidC/Oxa1 family membrane protein insertase [K03217]
hfq (Curi_c15200): host factor-I protein [K03666]
luxS (Curi_c15330): S-ribosylhomocysteinase LuxS [K07173; EC 4.4.1.21]
spo0A (Curi_c13920): two-component system, response regulator, stage 0 sporulation protein A [K07699]
Curi_c07860: sensor histidine kinase-like protein [K07706; EC 2.7.13.3]
agrA (Curi_c07850): two-component system, LytTR family, response regulator AgrA [K07707]
agrD (Curi_c00660): AgrD protein [K07800]
oppF (Curi_c03190): oligopeptide transport system ATP-binding protein [K10823]
ribD (Curi_c25950): riboflavin biosynthesis protein RibD [K11752; EC 3.5.4.26, 1.1.1.193]
oppA (Curi_c03200): oligopeptide transport system substrate-binding protein [K15580]
oppB (Curi_c03160): oligopeptide transport system permease protein [K15581]
oppC (Curi_c03170): oligopeptide transport system permease protein [K15582]
oppD (Curi_c03180): oligopeptide transport system ATP-binding protein [K15583]
Curi_c22930: two-component sensor histidine kinase [K20487; EC 2.7.13.3]
